Pathway: Porphyrin metabolism - Mycobacterium novum
KEGG pathway mnm00860
Organism: Mycobacterium novum (Prokaryotes > Bacteria > Actinomycetota > Mycobacterium)
Derived from the reference map by orthology, which does not show that the pathway is active here.
Only part of this genome's gene assignments is listed here.
Class: Metabolism > Metabolism of cofactors and vitamins

[Cobalamin biosynthesis, cobyrinate a,c-diamide => cobalamin (module M00122, complete in this genome)]
1. Cob(II)yrinate a,c diamide => Adenosyl cobyrinate a,c diamide. 2 ATP + 2 Cob(II)yrinate a,c diamide + [Reduced NADPH---hemoprotein reductase] <=> 2 Triphosphate + 2 Adenosyl cobyrinate a,c diamide + [Oxidized NADPH---hemoprotein reductase] (R12184, EC 2.5.1.17). Catalysed by cob(I)alamin adenosyltransferase: MNVM_05450; cob(I)alamin adenosyltransferase: cobO (MNVM_29020).
2. Adenosyl cobyrinate a,c diamide => Adenosyl cobyrinate hexaamide. Adenosyl cobyrinate a,c diamide + 4 L-Glutamine + 4 ATP + 4 H2O <=> Adenosyl cobyrinate hexaamide + 4 L-Glutamate + 4 Orthophosphate + 4 ADP (R05225, EC 6.3.5.10). Catalysed by adenosylcobyric acid synthase: cobQ (MNVM_28920).
3. Adenosyl cobyrinate hexaamide => Adenosyl cobinamide. ATP + Adenosyl cobyrinate hexaamide + (R)-1-Aminopropan-2-ol <=> ADP + Orthophosphate + Adenosyl cobinamide (R07302, EC 6.3.1.10). Catalysed by adenosylcobinamide-phosphate synthase: cobD (MNVM_29000).
4. Adenosyl cobinamide => Adenosyl cobinamide phosphate. Adenosyl cobinamide + ATP <=> Adenosyl cobinamide phosphate + ADP (R05221, EC 2.7.1.156). Catalysed by adenosylcobinamide kinase / adenosylcobinamide-phosphate guanylyltransferase: MNVM_13880. Alternatively: Adenosyl cobinamide + GTP <=> Adenosyl cobinamide phosphate + GDP (R06558, EC 2.7.1.156). Catalysed by adenosylcobinamide kinase / adenosylcobinamide-phosphate guanylyltransferase: MNVM_13880.
  Alternative to steps 3-4: Adenosyl cobyrinate hexaamide => Adenosyl cobinamide phosphate. Adenosyl cobyrinate hexaamide + D-1-Aminopropan-2-ol O-phosphate + ATP <=> Adenosyl cobinamide phosphate + ADP + Orthophosphate (R06529, EC 6.3.1.10). Catalysed by adenosylcobinamide-phosphate synthase: cobD.
5. Adenosyl cobinamide phosphate => Adenosine-GDP-cobinamide. Adenosyl cobinamide phosphate + GTP <=> Adenosine-GDP-cobinamide + Diphosphate (R05222, EC 2.7.7.62). Catalysed by adenosylcobinamide kinase / adenosylcobinamide-phosphate guanylyltransferase: MNVM_13880.
6. New starting compound: Dimethylbenzimidazole => N1-(5-Phospho-alpha-D-ribosyl)-5,6-dimethylbenzimidazole. Nicotinate D-ribonucleotide + Dimethylbenzimidazole <=> Nicotinate + N1-(5-Phospho-alpha-D-ribosyl)-5,6-dimethylbenzimidazole + H+ (R04148, EC 2.4.2.21). Catalysed by nicotinate-nucleotide--dimethylbenzimidazole phosphoribosyltransferase: cobT (MNVM_01760).
7. N1-(5-Phospho-alpha-D-ribosyl)-5,6-dimethylbenzimidazole => alpha-Ribazole. N1-(5-Phospho-alpha-D-ribosyl)-5,6-dimethylbenzimidazole + H2O <=> alpha-Ribazole + Orthophosphate (R04594, EC 3.1.3.73). Catalysed by ribonuclease H / adenosylcobalamin/alpha-ribazole phosphatase: MNVM_02220.
8. Adenosine-GDP-cobinamide + alpha-Ribazole => Cobamide coenzyme. Cobamide coenzyme + GMP <=> Adenosine-GDP-cobinamide + alpha-Ribazole (R05223, EC 2.7.8.26). Catalysed by adenosylcobinamide-GDP ribazoletransferase: cobS (MNVM_01770).

[Heme biosynthesis, bacteria, glutamyl-tRNA => coproporphyrin III => heme (module M00926, complete in this genome)]
1. L-Glutamyl-tRNA(Glu) => (S)-4-Amino-5-oxopentanoate. L-Glutamyl-tRNA(Glu) + NADPH + H+ <=> (S)-4-Amino-5-oxopentanoate + tRNA(Glu) + NADP+ (R04109, EC 1.2.1.70). Catalysed by glutamyl-tRNA reductase: hemA (MNVM_13190).
2. (S)-4-Amino-5-oxopentanoate => 5-Aminolevulinate. 5-Aminolevulinate <=> (S)-4-Amino-5-oxopentanoate (R02272, EC 5.4.3.8). Catalysed by glutamate-1-semialdehyde 2,1-aminomutase: hemL (MNVM_13010).
3. 5-Aminolevulinate => Porphobilinogen. 2 5-Aminolevulinate <=> Porphobilinogen + 2 H2O (R00036, EC 4.2.1.24). Catalysed by porphobilinogen synthase: hemB (MNVM_13160).
4. Porphobilinogen => Hydroxymethylbilane. 4 Porphobilinogen + H2O <=> Hydroxymethylbilane + 4 Ammonia (R00084, EC 2.5.1.61). Catalysed by hydroxymethylbilane synthase: hemC (MNVM_13180).
5. Hydroxymethylbilane => Uroporphyrinogen III. Hydroxymethylbilane <=> Uroporphyrinogen III + H2O (R03165, EC 4.2.1.75). Catalysed by uroporphyrinogen-III synthase: MNVM_15810; uroporphyrinogen III methyltransferase / synthase: hemD (MNVM_13170).
6. Uroporphyrinogen III => Coproporphyrinogen III. Uroporphyrinogen III <=> Coproporphyrinogen III + 4 CO2 (R03197, EC 4.1.1.37). Catalysed by uroporphyrinogen decarboxylase: hemE (MNVM_36240).
7. Coproporphyrinogen III => Coproporphyrin III. Coproporphyrinogen III + 3 Oxygen <=> Coproporphyrin III + 3 Hydrogen peroxide (R04178, EC 1.3.3.15). Catalysed by protoporphyrinogen/coproporphyrinogen III oxidase: hemY (MNVM_36250).
8. Coproporphyrin III => Fe-coproporphyrin III. Fe-coproporphyrin III + 2 H+ <=> Coproporphyrin III + Fe2+ (R11329, EC 4.99.1.9). Catalysed by protoporphyrin/coproporphyrin ferrochelatase: hemH (MNVM_38220).
9. Fe-coproporphyrin III => Heme. Fe-coproporphyrin III + 2 Hydrogen peroxide <=> Heme + 2 CO2 + 4 H2O (R11522, EC 1.3.98.5). Catalysed by hydrogen peroxide-dependent heme synthase: MNVM_36260.

[Siroheme biosynthesis, glutamyl-tRNA => siroheme (module M00846, complete in this genome)]
1. L-Glutamyl-tRNA(Glu) => (S)-4-Amino-5-oxopentanoate. Reaction R04109 (hemA), as in step 1 of module M00926.
2. (S)-4-Amino-5-oxopentanoate => 5-Aminolevulinate. Reaction R02272 (hemL), as in step 2 of module M00926.
3. 5-Aminolevulinate => Porphobilinogen. Reaction R00036 (hemB), as in step 3 of module M00926.
4. Porphobilinogen => Hydroxymethylbilane. Reaction R00084 (hemC), as in step 4 of module M00926.
5. Hydroxymethylbilane => Uroporphyrinogen III. Reaction R03165 (MNVM_15810, hemD), as in step 5 of module M00926.
6. Uroporphyrinogen III => Precorrin 2. 2 S-Adenosyl-L-methionine + Uroporphyrinogen III <=> 2 S-Adenosyl-L-homocysteine + Precorrin 2 (R03194, EC 2.1.1.107). Catalysed by uroporphyrin-III C-methyltransferase / precorrin-2 dehydrogenase / sirohydrochlorin ferrochelatase: cysG (MNVM_34760); uroporphyrinogen III methyltransferase / synthase: hemD.
7. Precorrin 2 => Sirohydrochlorin. Precorrin 2 + NAD+ <=> Sirohydrochlorin + NADH + H+ (R03947, EC 1.3.1.76). Catalysed by uroporphyrin-III C-methyltransferase / precorrin-2 dehydrogenase / sirohydrochlorin ferrochelatase: cysG.
8. Sirohydrochlorin => Siroheme. Siroheme + 2 H+ <=> Fe2+ + Sirohydrochlorin (R02864, EC 4.99.1.4). Catalysed by uroporphyrin-III C-methyltransferase / precorrin-2 dehydrogenase / sirohydrochlorin ferrochelatase: cysG.

[Cobalamin biosynthesis, aerobic, uroporphyrinogen III => precorrin 2 => cobyrinate a,c-diamide (module M00925, partly present)]
1. Uroporphyrinogen III => Precorrin 2. Reaction R03194 (cysG, hemD), as in step 6 of module M00846.
2. Precorrin 2 => Precorrin 3A. S-Adenosyl-L-methionine + Precorrin 2 <=> S-Adenosyl-L-homocysteine + Precorrin 3A + H+ (R03948, EC 2.1.1.130). Catalysed by precorrin-2 C20-methyltransferase / precorrin-3B C17-methyltransferase: cobI (MNVM_29070).
3. Precorrin 3A => Precorrin 3B. Precorrin 3A + Oxygen + NADH + H+ <=> Precorrin 3B + NAD+ + H2O (R05217, EC 1.14.13.83). Catalysed by precorrin-3B synthase: MNVM_29090.
4. Precorrin 3B => Precorrin 4. S-Adenosyl-L-methionine + Precorrin 3B <=> S-Adenosyl-L-homocysteine + Precorrin 4 (R05180, EC 2.1.1.131). Catalysed by precorrin-2 C20-methyltransferase / precorrin-3B C17-methyltransferase: cobI.
5. Precorrin 4 => Precorrin 5. S-Adenosyl-L-methionine + Precorrin 4 <=> S-Adenosyl-L-homocysteine + Precorrin 5 (R05181, EC 2.1.1.133). Catalysed by precorrin-4/cobalt-precorrin-4 C11-methyltransferase: cobM (MNVM_29060).
6. Precorrin 5 => Precorrin 6X. Precorrin 6X + Acetate + S-Adenosyl-L-homocysteine <=> Precorrin 5 + S-Adenosyl-L-methionine + H2O (R05219, EC 2.1.1.152). Catalysed by precorrin-6A synthase: cobF (MNVM_28910).
7. Precorrin 6X => Precorrin 6Y. Precorrin 6Y + NADP+ <=> Precorrin 6X + NADPH + H+ (R05150, EC 1.3.1.54). Catalysed by precorrin-6A/cobalt-precorrin-6A reductase: MNVM_28930.
8. Precorrin 6Y => Precorrin 8X. 2 S-Adenosyl-L-methionine + Precorrin 6Y <=> 2 S-Adenosyl-L-homocysteine + Precorrin 8X + CO2 (R05149, EC 2.1.1.132). Catalysed by precorrin-6B C5,15-methyltransferase / cobalt-precorrin-6B C5,C15-methyltransferase: cobL (MNVM_29040).
9. Precorrin 8X <=> Hydrogenobyrinate (R05177, EC 5.4.99.61). Catalysed by precorrin-8X/cobalt-precorrin-8 methylmutase: cobH (MNVM_29080).
10. Hydrogenobyrinate => Hydrogenobyrinate a,c diamide. Hydrogenobyrinate + 2 L-Glutamine + 2 ATP + 2 H2O <=> Hydrogenobyrinate a,c diamide + 2 Orthophosphate + 2 L-Glutamate + 2 ADP (R05224, EC 6.3.5.9). Catalysed by cobyrinic acid a,c-diamide synthase: MNVM_29010.
11. Hydrogenobyrinate a,c diamide => Cob(II)yrinate a,c diamide. Hydrogenobyrinate a,c diamide + Cobalt ion + ATP + H2O <=> Cob(II)yrinate a,c diamide + Orthophosphate + ADP + H+ (R05227, EC 6.6.1.2). Catalysed by cobaltochelatase CobN: cobN (MNVM_28900).

[Heme biosynthesis, plants and bacteria, glutamate => heme (module M00121, partly present)]
1. L-Glutamate => L-Glutamyl-tRNA(Glu). tRNA(Glu) + L-Glutamate + ATP <=> L-Glutamyl-tRNA(Glu) + Diphosphate + AMP (R05578, EC 6.1.1.17). Catalysed by glutamyl-tRNA synthetase: gltX (MNVM_33560).
2. L-Glutamyl-tRNA(Glu) => (S)-4-Amino-5-oxopentanoate. Reaction R04109 (hemA), as in step 1 of module M00926.
3. (S)-4-Amino-5-oxopentanoate => 5-Aminolevulinate. Reaction R02272 (hemL), as in step 2 of module M00926.
4. 5-Aminolevulinate => Porphobilinogen. Reaction R00036 (hemB), as in step 3 of module M00926.
5. Porphobilinogen => Hydroxymethylbilane. Reaction R00084 (hemC), as in step 4 of module M00926.
6. Hydroxymethylbilane => Uroporphyrinogen III. Reaction R03165 (MNVM_15810, hemD), as in step 5 of module M00926.
7. Uroporphyrinogen III => Coproporphyrinogen III. Reaction R03197 (hemE), as in step 6 of module M00926.
8. Coproporphyrinogen III => Protoporphyrinogen IX. Reaction R03220 or R06895.
9. Protoporphyrinogen IX => Protoporphyrin. Protoporphyrinogen IX + 3 Oxygen <=> Protoporphyrin + 3 Hydrogen peroxide (R03222, EC 1.3.3.4). Catalysed by protoporphyrinogen/coproporphyrinogen III oxidase: hemY.
10. Protoporphyrin => Heme. Protoporphyrin + Fe2+ <=> Heme + 2 H+ (R00310, EC 4.98.1.1). Catalysed by protoporphyrin/coproporphyrin ferrochelatase: hemH.

[Further reactions]
  Cobalt-sirohydrochlorin => Cobalt-factor III. Cobalt-sirohydrochlorin + S-Adenosyl-L-methionine <=> Cobalt-factor III + S-Adenosyl-L-homocysteine (R05808, EC 2.1.1.151). Catalysed by precorrin-2 C20-methyltransferase / precorrin-3B C17-methyltransferase: cobI.
  Cobalt-precorrin 4 => Cobalt-precorrin 5A. Cobalt-precorrin 4 + S-Adenosyl-L-methionine <=> Cobalt-precorrin 5A + S-Adenosyl-L-homocysteine (R05810, EC 2.1.1.271). Catalysed by precorrin-4/cobalt-precorrin-4 C11-methyltransferase: cobM.
  Cobalt-precorrin 6 => Cobalt-dihydro-precorrin 6. Cobalt-precorrin 6 + NADH + H+ <=> Cobalt-dihydro-precorrin 6 + NAD+ (R05812, EC 1.3.1.106). Catalysed by precorrin-6A/cobalt-precorrin-6A reductase: MNVM_28930.
  Cobalt-dihydro-precorrin 6 => Cobalt-precorrin 7. Cobalt-dihydro-precorrin 6 + S-Adenosyl-L-methionine <=> Cobalt-precorrin 7 + S-Adenosyl-L-homocysteine + CO2 (R07774, EC 2.1.1.196). Catalysed by precorrin-6B C5,15-methyltransferase / cobalt-precorrin-6B C5,C15-methyltransferase: cobL.
  Cobalt-precorrin 7 => Cobalt-precorrin 8. Cobalt-precorrin 7 + S-Adenosyl-L-methionine <=> Cobalt-precorrin 8 + S-Adenosyl-L-homocysteine (R07775, EC 2.1.1.289). Catalysed by precorrin-6B C5,15-methyltransferase / cobalt-precorrin-6B C5,C15-methyltransferase: cobL.
  Cobalt-precorrin 8 <=> Cobyrinate (R05814, EC 5.4.99.60). Catalysed by precorrin-8X/cobalt-precorrin-8 methylmutase: cobH.
  Cobyrinate => Cob(II)yrinate a,c diamide. Cobyrinate + 2 L-Glutamine + 2 ATP + 2 H2O <=> Cob(II)yrinate a,c diamide + 2 L-Glutamate + 2 ADP + 2 Orthophosphate (R05815, EC 6.3.5.11). Catalysed by cobyrinic acid a,c-diamide synthase: MNVM_29010.
  Cob(I)yrinate a,c diamide => Adenosyl cobyrinate a,c diamide. Cob(I)yrinate a,c diamide + ATP <=> Adenosyl cobyrinate a,c diamide + Triphosphate (R05220, EC 2.5.1.17). Catalysed by cob(I)alamin adenosyltransferase: MNVM_05450; cob(I)alamin adenosyltransferase: cobO.
  Uroporphyrinogen I => Coproporphyrinogen I. Uroporphyrinogen I <=> Coproporphyrinogen I + 4 CO2 (R04972, EC 4.1.1.37). Catalysed by uroporphyrinogen decarboxylase: hemE.
  Protoporphyrin => Magnesium protoporphyrin. ATP + Protoporphyrin + Magnesium cation + H2O <=> ADP + Orthophosphate + Magnesium protoporphyrin + 2 H+ (R03877, EC 6.6.1.1). Catalysed by magnesium chelatase subunit D: chlD (MNVM_29030); magnesium chelatase subunit I: MNVM_09320.
  Fe2+ => Fe3+. Oxygen + 4 Fe2+ + 4 H+ <=> 4 Fe3+ + 2 H2O (R00078, EC 1.16.3.1). Catalysed by bacterioferritin: bfr (MNVM_40860); bacterioferritin B: bfrB (MNVM_20300).
  Heme => Heme O. Heme + H2O + trans,trans-Farnesyl diphosphate <=> Heme O + Diphosphate (R07411, EC 2.5.1.141). Catalysed by heme o synthase: ctaB (MNVM_37870).
  Heme O => Heme A. Heme O + H2O + 2 Acceptor <=> Heme A + 2 Reduced acceptor (R07412, EC 1.17.99.9). Catalysed by heme a synthase: MNVM_37920.
  Cob(I)alamin => Cobamide coenzyme. ATP + Cob(I)alamin <=> Triphosphate + Cobamide coenzyme (R01492, EC 2.5.1.17). Catalysed by cob(I)alamin adenosyltransferase: MNVM_05450; cob(I)alamin adenosyltransferase: cobO.
  Cobinamide => Adenosyl cobinamide. ATP + Cobinamide <=> Triphosphate + Adenosyl cobinamide (R07268, EC 2.5.1.17). Catalysed by cob(I)alamin adenosyltransferase: MNVM_05450; cob(I)alamin adenosyltransferase: cobO.

[Modules complete in this genome]
  Cobalamin biosynthesis, cobyrinate a,c-diamide => cobalamin (M00122)
  Siroheme biosynthesis, glutamyl-tRNA => siroheme (M00846)
  Heme biosynthesis, bacteria, glutamyl-tRNA => coproporphyrin III => heme (M00926)
